L-histidine degradation into L-glutamate in Nocardioides marmoriginsengisoli

Class: Amino-acid degradation. Proteins placed by automatic annotation (unreviewed entries).

Sub-pathway: N-formimidoyl-L-glutamate from L-histidine
Step 1 of 3: histidine ammonia-lyase (EC 4.3.1.3). Genes: hutH (EFK50_19360, A0A3N0CBY2)
  L-histidine = trans-urocanate + NH4(+) [RHEA:21232]
Step 2 of 3: urocanate hydratase (EC 4.2.1.49). Genes: hutU (EFK50_19355, A0A3N0CAH5)
  4-imidazolone-5-propanoate = trans-urocanate + H2O [RHEA:13101]
Step 3 of 3: imidazolonepropionase (EC 3.5.2.7). Genes: hutI (EFK50_19325, A0A3N0CBN5)
  4-imidazolone-5-propanoate + H2O = N-formimidoyl-L-glutamate [RHEA:23660]
